Organism: Setaria italica
Source: MapMan bin assignment (PLAZA 5.0)

Genes assigned to this bin (2):
- Seita.3G167200
- Seita.5G299600

MapMan bin: Cellular respiration > oxidative phosphorylation > NADH dehydrogenase complex > module Q (electron output) > component NQO6/PSST
Identifier: 2.4.1.2.3
Parent bin: Cellular respiration > oxidative phosphorylation > NADH dehydrogenase complex > module Q (electron output)
